# Photosynthesis > photophosphorylation > photosystem I > PS-I complex > component PsaK

Organism: Lactuca sativa
Source: MapMan bin assignment (PLAZA 5.0)

Genes assigned to this bin (1):
- Lsat_1_v5_gn_7_32001

Identifier: 1.1.4.2.11
Parent bin: Photosynthesis > photophosphorylation > photosystem I > PS-I complex
